Organism: Chlamydia felis Fe/C-56. Proteins placed by automatic annotation (unreviewed entries).

Sub-pathway: 2-hydroxy-3-oxobutyl phosphate from D-ribulose 5-phosphate
Step 1 of 1: 3,4-dihydroxy-2-butanone-4-phosphate synthase (EC 4.1.99.12); GTP cyclohydrolase II (EC 3.5.4.25). Genes: ribA (CF0119, Q255Z7)
  D-ribulose 5-phosphate = (2S)-2-hydroxy-3-oxobutyl phosphate + formate + H(+) [RHEA:18457]
  GTP + 4 H2O = 2,5-diamino-6-hydroxy-4-(5-phosphoribosylamino)-pyrimidine + formate + 2 phosphate + 3 H(+) [RHEA:23704]

Sub-pathway: 5-amino-6-(D-ribitylamino)uracil from GTP
Step 2 of 4: diaminohydroxyphosphoribosylaminopyrimidine deaminase (EC 3.5.4.26); 5-amino-6-(5-phosphoribosylamino)uracil reductase (EC 1.1.1.193). Genes: ribD (CF0118, Q255Z8)
  2,5-diamino-6-hydroxy-4-(5-phosphoribosylamino)-pyrimidine + H2O + H(+) = 5-amino-6-(5-phospho-D-ribosylamino)uracil + NH4(+) [RHEA:21868]
  5-amino-6-(5-phospho-D-ribitylamino)uracil + NADP(+) = 5-amino-6-(5-phospho-D-ribosylamino)uracil + NADPH + H(+) [RHEA:17845]

Pathway: riboflavin biosynthesis (cofactor biosynthesis) in Chlamydia felis Fe/C-56.
